Prostaglandin biosynthesis in Loxodonta africana

Class: Lipid metabolism. Proteins placed by automatic annotation (unreviewed entries).

Member: prostaglandin-E synthase (EC 5.3.99.3). Genes: ENSLAFG00000008268.3 (G3T1H5)
  prostaglandin H2 = prostaglandin E2 [RHEA:12893]
Member: prostaglandin-E synthase (EC 5.3.99.3). Genes: ENSLAFG00000005097.3 (G3SVJ2)
  prostaglandin H2 = prostaglandin E2 [RHEA:12893]
  prostaglandin H2 = (12S)-hydroxy-(5Z,8E,10E)-heptadecatrienoate + malonaldehyde [RHEA:48644]
Member: prostaglandin-endoperoxide synthase (EC 1.14.99.1). Genes: ENSLAFG00000000018.3 (G3SKY4)
  (5Z,8Z,11Z,14Z)-eicosatetraenoate + AH2 + 2 O2 = prostaglandin H2 + A + H2O [RHEA:23728]
  (9Z,12Z)-octadecadienoate + AH2 + O2 = (13S)-hydroxy-(9Z,11E)-octadecadienoate + A + H2O [RHEA:75451]
  (9Z,12Z)-octadecadienoate + AH2 + O2 = (13R)-hydroxy-(9Z,11E)-octadecadienoate + A + H2O [RHEA:75455]
  (9Z,12Z)-octadecadienoate + AH2 + O2 = (9S)-hydroxy-(10E,12Z)-octadecadienoate + A + H2O [RHEA:75459]
  (9Z,12Z)-octadecadienoate + AH2 + O2 = (9R)-hydroxy-(10E,12Z)-octadecadienoate + A + H2O [RHEA:75447]
  prostaglandin G2 + AH2 = prostaglandin H2 + A + H2O [RHEA:42600]
  (5Z,8Z,11Z,14Z)-eicosatetraenoate + 2 O2 = prostaglandin G2 [RHEA:42596]
Member: prostaglandin-endoperoxide synthase (EC 1.14.99.1). Genes: PTGS2 (G3SWN5)
  (9Z,12Z)-octadecadienoate + AH2 + O2 = (9S)-hydroxy-(10E,12Z)-octadecadienoate + A + H2O [RHEA:75459]
  (5Z,8Z,11Z,14Z)-eicosatetraenoate + AH2 + 2 O2 = prostaglandin H2 + A + H2O [RHEA:23728]
  (9Z,12Z)-octadecadienoate + AH2 + O2 = (9R)-hydroxy-(10E,12Z)-octadecadienoate + A + H2O [RHEA:75447]
  (9Z,12Z)-octadecadienoate + AH2 + O2 = (13S)-hydroxy-(9Z,11E)-octadecadienoate + A + H2O [RHEA:75451]
  (9Z,12Z)-octadecadienoate + AH2 + O2 = (13R)-hydroxy-(9Z,11E)-octadecadienoate + A + H2O [RHEA:75455]
  (5Z,8Z,11Z,14Z)-eicosatetraenoate + 2 O2 = prostaglandin G2 [RHEA:42596]
  prostaglandin G2 + AH2 = prostaglandin H2 + A + H2O [RHEA:42600]
  (5Z,8Z,11Z,14Z)-eicosatetraenoate + O2 = (15R)-hydroperoxy-(5Z,8Z,11Z,13E)-eicosatetraenoate [RHEA:42284]
  (5Z,8Z,11Z,14Z,17Z)-eicosapentaenoate + 2 O2 = prostaglandin G3 [RHEA:50444]
  2-glyceryl-prostaglandin G2 + AH2 = 2-glyceryl-prostaglandin H2 + A + H2O [RHEA:45292]
  (5Z,8Z,11Z,14Z,17Z)-eicosapentaenoate + AH2 + O2 = (18R)-hydroxy-(5Z,8Z,11Z,14Z,16E)-eicosapentaenoate + A + H2O [RHEA:48836]
  (7Z,10Z,13Z,16Z,19Z)-docosapentaenoate + AH2 + O2 = 13R-hydroxy-(7Z,10Z,14E,16Z,19Z)-docosapentaenoate + A + H2O [RHEA:48852]
  2-(prostaglandin G2)-sn-glycero-3-phosphoethanolamine + AH2 = 2-(prostaglandin H2)-sn-glycero-3-phosphoethanolamine + A + H2O [RHEA:54208]
  2-(prostaglandin G2)-sn-glycero-3-phosphocholine + AH2 = 2-(prostaglandin H2)-sn-glycero-3-phosphocholine + A + H2O [RHEA:54216]
  (5Z,8Z,11Z,14Z,17Z)-eicosapentaenoate + AH2 + O2 = (11R)-hydroxy-(5Z,8Z,12E,14Z,17Z)-eicosapentaenoate + A + H2O [RHEA:50848]
  2-(5Z,8Z,11Z,14Z)-eicosatetraenoyl-sn-glycero-3-phosphoethanolamine + 2 O2 = 2-(prostaglandin G2)-sn-glycero-3-phosphoethanolamine [RHEA:54204]
  (5Z,8Z,11Z,14Z,17Z)-eicosapentaenoate + AH2 + O2 = (15R)-hydroxy-(5Z,8Z,11Z,13E,17Z)-eicosapentaenoate + A + H2O [RHEA:48840]
  prostaglandin G1 + AH2 = prostaglandin H1 + A + H2O [RHEA:50432]
  (5S)-hydroxy-(6E,8Z,11Z,14Z)-eicosatetraenoate + AH2 + O2 = (5S,15S)-dihydroxy-(6E,8Z,11Z,13E)-eicosatetraenoate + A + H2O [RHEA:48808]
  (9Z,12Z)-octadecadienoate + AH2 + O2 = 9-hydroxy-(10E,12Z)-octadecadienoate + A + H2O [RHEA:50864]
  2-(5Z,8Z,11Z,14Z)-eicosatetraenoyl-sn-glycero-3-phosphocholine + AH2 + O2 = 2-[(15R)-hydroxy-(5Z,8Z,11Z,13E)-eicosatetraenoyl]-sn-glycero-3-phosphocholine + A + H2O [RHEA:53680]
  (5Z,8Z,11Z,14Z)-eicosatetraenoate + O2 = 11R-hydroperoxy-(5Z,8Z,12E,14Z)-eicosatetraenoate [RHEA:42280]
  (4Z,7Z,10Z,13Z,16Z,19Z)-docosahexaenoate + AH2 + O2 = 17R-hydroxy-(4Z,7Z,10Z,13Z,15E,19Z)-docosahexaenoate + A + H2O [RHEA:48816]
  (4Z,7Z,10Z,13Z,16Z,19Z)-docosahexaenoate + AH2 + O2 = 13-hydroxy-(4Z,7Z,10Z,14E,16Z,19Z)-docosahexaenoate + A + H2O [RHEA:48820]
  (9Z,12Z)-octadecadienoate + AH2 + O2 = 13-hydroxy-(9Z,11E)-octadecadienoate + A + H2O [RHEA:50860]
  (5Z,8Z,11Z,14Z)-eicosatetraenoate + AH2 + O2 = (15R)-hydroxy-(5Z,8Z,11Z,13E)-eicosatetraenoate + A + H2O [RHEA:50856]
  (8Z,11Z,14Z)-eicosatrienoate + 2 O2 = prostaglandin G1 [RHEA:50424]
  (5Z,8Z,11Z,14Z,17Z)-eicosapentaenoate + AH2 + O2 = (18S)-hydroxy-(5Z,8Z,11Z,14Z,16E)-eicosapentaenoate + A + H2O [RHEA:50200]
  2-(5Z,8Z,11Z,14Z-eicosatetraenoyl)-glycerol + 2 O2 = 2-glyceryl-prostaglandin G2 [RHEA:45288]
  2-(5Z,8Z,11Z,14Z)-eicosatetraenoyl-sn-glycero-3-phosphocholine + 2 O2 = 2-(prostaglandin G2)-sn-glycero-3-phosphocholine [RHEA:54212]
  prostaglandin G3 + AH2 = prostaglandin H3 + A + H2O [RHEA:50448]
  2-(5Z,8Z,11Z,14Z)-eicosatetraenoyl-sn-glycero-3-phosphocholine + AH2 + O2 = 2-[(15S)-hydroxy-(5Z,8Z,11Z,13E)-eicosatetraenoyl]-sn-glycero-3-phosphocholine + A + H2O [RHEA:53684]
  (15S)-hydroperoxy-(5Z,8Z,11Z,13E)-eicosatetraenoate + AH2 = (15S)-hydroxy-(5Z,8Z,11Z,13E)-eicosatetraenoate + A + H2O [RHEA:48856]
  (5S)-hydroxy-(6E,8Z,11Z,14Z)-eicosatetraenoate + AH2 + O2 = (5S,15R)-dihydroxy-(6E,8Z,11Z,13E)-eicosatetraenoate + A + H2O [RHEA:48812]
  (5Z,8Z,11Z,14Z)-eicosatetraenoate + AH2 + O2 = (11R)-hydroxy-(5Z,8Z,12E,14Z)-eicosatetraenoate + A + H2O [RHEA:50852]
  (5S)-hydroxy-(6E,8Z,11Z,14Z)-eicosatetraenoate + AH2 + O2 = (5S,11R)-dihydroxy-(6E,8Z,12E,14Z)-eicosatetraenoate + A + H2O [RHEA:48804]
  (5Z,8Z,11Z,14Z,17Z)-eicosapentaenoate + AH2 + O2 = (15S)-hydroxy-(5Z,8Z,11Z,13E,17Z)-eicosapentaenoate + A + H2O [RHEA:50196]
  2-(5Z,8Z,11Z,14Z)-eicosatetraenoyl-sn-glycero-3-phosphocholine + AH2 + O2 = 2-[(11R)-hydroxy-(5Z,8Z,12E,14Z)-eicosatetraenoyl]-sn-glycero-3-phosphocholine + A + H2O [RHEA:53676]
